Riboflavin metabolism in Candidatus Endolissoclinum faulkneri L2
Subsystem of KBase model GCF_000319385.1, a genome-scale metabolic model of Candidatus Endolissoclinum faulkneri L2. It holds 9 reactions and 6 genes.
The model file names no subsystems; reactions are grouped by the subsystem or pathway that their identifiers have in BiGG, VMH, KEGG or MetaCyc, so a group may be only a fragment of its pathway.

1. D-ribulose 5-phosphate formate-lyase (L-3,4-dihydroxybutan-2-one 4-phosphate-forming), EC 4.1.99.12
   D-Ribulose5-phosphate => Formate + H+ + 3-4-dihydroxy-2-butanone4-phosphate  (cytosol)
   Genes: A1OE_RS01510 and A1OE_RS02390

2. 5-amino-6-(D-ribitylamino)uracil butanedionetransferase, EC 2.5.1.78
   4--1-D-Ribitylamino-5-aminouracil + 3-4-dihydroxy-2-butanone4-phosphate <=> 2 H2O + Phosphate + H+ + 6-7-Dimethyl-8--1-D-ribityllumazine  (cytosol)
   Genes: A1OE_RS02395

3. 6,7-Dimethyl-8-(1-D-ribityl)lumazine:6,7-dimethyl-8-(1-D-ribityl)lumazine 2,3-butanediyltransferase, EC 2.5.1.9
   H+ + 2 6-7-Dimethyl-8--1-D-ribityllumazine => Riboflavin + 4--1-D-Ribitylamino-5-aminouracil  (cytosol)
   Genes: A1OE_RS02385

4. ATP:riboflavin 5'-phosphotransferase, EC 2.7.1.26
   ATP + Riboflavin <=> ADP + FMN + H+  (cytosol)
   Genes: A1OE_RS03975

5. ATP:FMN adenylyltransferase, EC 2.7.7.2
   ATP + FMN => PPi + FAD  (cytosol)
   Genes: A1OE_RS03975

6. GTP 7,8-8,9-dihydrolase (diphosphate-forming), EC 3.5.4.25
   3 H2O + GTP => PPi + Formate + 3 H+ + 2,5-Diamino-6-(5'-phosphoribosylamino)-4-pyrimidineone  (cytosol)
   Genes: A1OE_RS01510 and A1OE_RS02390

7. 2,5-Diamino-6-hydroxy-4-(5-phosphoribosylamino)-pyrimidine 2-aminohydrolase, EC 3.5.4.26
   H2O + H+ + 2,5-Diamino-6-(5'-phosphoribosylamino)-4-pyrimidineone => NH3 + 5-Amino-6--5-phosphoribosylaminouracil  (cytosol)
   Genes: A1OE_RS02380

8. 5-amino-6-(5-phosphoribitylamino)uracil:NADP+ 1'-oxidoreductase, EC 1.1.1.193
   NADP + 5-Amino-6--5-phosphoribitylaminouracil <=> NADPH + H+ + 5-Amino-6--5-phosphoribosylaminouracil  (cytosol)
   Genes: A1OE_RS02380

9. pyrimidine phosphatase, EC 3.1.3.-, 3.1.3.104
   H2O + 5-Amino-6--5-phosphoribitylaminouracil => Phosphate + 4--1-D-Ribitylamino-5-aminouracil  (cytosol)

Genes: A1OE_RS01510, A1OE_RS02390, A1OE_RS03975, A1OE_RS02395, A1OE_RS02385, A1OE_RS02380